EMBL GEMs Arenibacter algicola SMS7: Alanine and Aspartate Metabolism
Organism: Arenibacter algicola SMS7
7 reactions and 11 genes.
The model file names no subsystems; reactions are grouped by the subsystem or pathway that their identifiers have in BiGG, VMH, KEGG or MetaCyc, so a group may be only a fragment of its pathway.

1. Alanine racemase (ALAR), EC 5.1.1.1
   L-Alanine ⇌ D-Alanine  (cytosol)
   Genes: WP_093977634.1

2. D-Amino acid dehydrogenase (DAAD), EC 1.4.99.1
   D-Alanine + FAD + H2O → FADH2 + Ammonium + Pyruvate  (cytosol)
   Genes: WP_093979836.1

3. L-alanine transaminase (ALATA_L), EC 2.6.1.2
   2-Oxoglutarate + L-Alanine ⇌ L-Glutamate + Pyruvate  (cytosol)
   Genes: WP_093976836.1

4. Aspartate transaminase (ASPTA), EC 2.6.1.1
   2-Oxoglutarate + L-Aspartate ⇌ L-Glutamate + Oxaloacetate  (cytosol)
   Genes: WP_093976836.1 or WP_093977824.1 or WP_093978282.1 or WP_093978538.1 or WP_093978587.1

5. L-asparaginase (ASNNpp), EC 3.5.1.38
   L-Asparagine + H2O → L-Aspartate + Ammonium  (periplasm)
   Genes: WP_051891976.1

6. L-asparaginase (ASNN), EC 3.5.1.38
   L-Asparagine + H2O → L-Aspartate + Ammonium  (cytosol)
   Genes: WP_031442378.1 or WP_051891976.1

7. Asparagine synthase (glutamine-hydrolysing) (ASNS1), EC 6.3.5.4
   L-Aspartate + ATP + L-Glutamine + H2O → AMP + L-Asparagine + L-Glutamate + H+ + Diphosphate  (cytosol)
   Genes: WP_093977522.1 or WP_093978674.1